Organism: Nitrobacter hamburgensis X14, genome GCF_000013885.1 (Alphaproteobacteria); 16 of 20 orthologous groups of one pathway present.

- PurF, Glutamine phosphoribosylpyrophosphate amidotransferase (COG0034; EC 2.4.2.14): NHAM_RS11685 (WP_011510762.1, 504 aa)
- PurD, Phosphoribosylamine-glycine ligase (COG0151; EC 6.3.4.13): NHAM_RS16270 (WP_011511564.1, 428 aa)
- PurN, Folate-dependent phosphoribosylglycinamide formyltransferase (COG0299; EC 2.1.2.2): NHAM_RS10775 (WP_011510595.1, 216 aa)
- PurL1, Phosphoribosylformylglycinamidine (FGAM) synthase, synthetase domain (COG0046; EC 6.3.5.3): NHAM_RS08360 (WP_011510138.1, 744 aa)
- PurL2, Phosphoribosylformylglycinamidine (FGAM) synthase, glutamine amidotransferase domain (COG0047; EC 6.3.5.3): NHAM_RS08355 (WP_011510137.1, 233 aa)
- PurS, Phosphoribosylformylglycinamidine (FGAM) synthase, PurS subunit (COG1828; EC 6.3.5.3): NHAM_RS08350 (WP_011510136.1, 80 aa)
- PurM, Phosphoribosylaminoimidazole (AIR) synthetase (COG0150; EC 6.3.3.1): NHAM_RS10770 (WP_011510594.1, 356 aa)
- PurK, Phosphoribosylaminoimidazole carboxylase (NCAIR synthetase) (COG0026; EC 6.3.4.18): NHAM_RS06300 (WP_011509756.1, 371 aa)
- PurE, Phosphoribosylcarboxyaminoimidazole (NCAIR) mutase (COG0041; EC 5.4.99.18): NHAM_RS06305 (WP_011509757.1, 161 aa)
- PurC, Phosphoribosylaminoimidazole-succinocarboxamide (SAICAR) synthase (COG0152; EC 6.3.2.6): NHAM_RS08345 (WP_011510135.1, 255 aa)
- PurB, Adenylosuccinate lyase (COG0015; EC 4.3.2.2): NHAM_RS13140 (WP_011511018.1, 435 aa)
- PurH, Phosphoribosylaminoimidazolecarboxamide formyltransferase (AICAR transformylase) (COG0138; EC 2.1.2.3): NHAM_RS00980 (WP_011508802.1, 530 aa)
- PurA, Adenylosuccinate synthase (COG0104; EC 6.3.4.4): NHAM_RS05730 (WP_041357750.1, 430 aa)
- GuaB, IMP dehydrogenase/GMP reductase (COG0516; EC 1.1.1.205): NHAM_RS13020 (WP_011510995.1, 498 aa)
- GuaA1, GMP synthase, glutamine amidotransferase domain (COG0518; EC 6.3.5.2): NHAM_RS13000 (WP_011510991.1, 540 aa)
- GuaA2, GMP synthase, PP-ATPase domain/subunit (COG0519; EC 6.3.5.2): NHAM_RS13000 (WP_011510991.1, 540 aa)
Not found in this genome: PurT (COG0027), PurU (COG0788), PurP (COG1759), PurO (COG3363)

Pathway or system: Purine biosynthesis.
